L-histidine biosynthesis in Bradyrhizobium hipponense

Class: Amino-acid biosynthesis. Proteins placed by automatic annotation (unreviewed entries).

Sub-pathway: L-histidine from 5-phospho-alpha-D-ribose 1-diphosphate
Step 1 of 9: ATP phosphoribosyltransferase (EC 2.4.2.17). Genes: hisG (FXV83_01165, A0A5S4YW13)
  1-(5-phospho-beta-D-ribosyl)-ATP + diphosphate = 5-phospho-alpha-D-ribose 1-diphosphate + ATP [RHEA:18473]
Step 2 of 9: phosphoribosyl-ATP diphosphatase (EC 3.6.1.31). Genes: hisE (FXV83_35635, A0A5S4YBZ5), hisE (FXV83_05830, A0A5S4YSX1)
  1-(5-phospho-beta-D-ribosyl)-ATP + H2O = 1-(5-phospho-beta-D-ribosyl)-5'-AMP + diphosphate + H(+) [RHEA:22828]
Step 3 of 9: phosphoribosyl-AMP cyclohydrolase (EC 3.5.4.19); phosphoribosyl-ATP diphosphatase (EC 3.6.1.31). Genes: hisI (FXV83_04415, A0A5S4YUD8)
  1-(5-phospho-beta-D-ribosyl)-5'-AMP + H2O = 1-(5-phospho-beta-D-ribosyl)-5-[(5-phospho-beta-D-ribosylamino)methylideneamino]imidazole-4-carboxamide [RHEA:20049]
  1-(5-phospho-beta-D-ribosyl)-ATP + H2O = 1-(5-phospho-beta-D-ribosyl)-5'-AMP + diphosphate + H(+) [RHEA:22828]
Step 4 of 9: 1-(5-phosphoribosyl)-5-[(5-phosphoribosylamino)methylideneamino]imidazole-4-carboxamide isomerase (EC 5.3.1.16). Genes: hisA (FXV83_35625, A0A5S4YNN7)
  1-(5-phospho-beta-D-ribosyl)-5-[(5-phospho-beta-D-ribosylamino)methylideneamino]imidazole-4-carboxamide = 5-[(5-phospho-1-deoxy-D-ribulos-1-ylimino)methylamino]-1-(5-phospho-beta-D-ribosyl)imidazole-4-carboxamide [RHEA:15469]
Step 5 of 9: imidazole glycerol-phosphate synthase (EC 4.3.2.10). Genes: hisF (FXV83_35630, A0A5S4YBZ9)
  5-[(5-phospho-1-deoxy-D-ribulos-1-ylimino)methylamino]-1-(5-phospho-beta-D-ribosyl)imidazole-4-carboxamide + L-glutamine = D-erythro-1-(imidazol-4-yl)glycerol 3-phosphate + 5-amino-1-(5-phospho-beta-D-ribosyl)imidazole-4-carboxamide + L-glutamate + H(+) [RHEA:24793]
Step 5 of 9: imidazole glycerol-phosphate synthase (EC 4.3.2.10); glutaminase (EC 3.5.1.2). Genes: hisH (FXV83_35620, A0A5S4YD54)
  5-[(5-phospho-1-deoxy-D-ribulos-1-ylimino)methylamino]-1-(5-phospho-beta-D-ribosyl)imidazole-4-carboxamide + L-glutamine = D-erythro-1-(imidazol-4-yl)glycerol 3-phosphate + 5-amino-1-(5-phospho-beta-D-ribosyl)imidazole-4-carboxamide + L-glutamate + H(+) [RHEA:24793]
  L-glutamine + H2O = L-glutamate + NH4(+) [RHEA:15889]
Step 6 of 9: imidazoleglycerol-phosphate dehydratase (EC 4.2.1.19). Genes: hisB (FXV83_35610, A0A5S4YBX8)
  D-erythro-1-(imidazol-4-yl)glycerol 3-phosphate = 3-(imidazol-4-yl)-2-oxopropyl phosphate + H2O [RHEA:11040]
Step 7 of 9: histidinol-phosphate transaminase (EC 2.6.1.9). Genes: hisC (FXV83_30860, A0A5S4YFM6), hisC (FXV83_26695, A0A5S4YTD6)
  L-histidinol phosphate + 2-oxoglutarate = 3-(imidazol-4-yl)-2-oxopropyl phosphate + L-glutamate [RHEA:23744]
Step 9 of 9: histidinol dehydrogenase (EC 1.1.1.23). Genes: hisD (FXV83_25695, A0A5S4YHZ5)
  L-histidinol + 2 NAD(+) + H2O = L-histidine + 2 NADH + 3 H(+) [RHEA:20641]
